A KEGG organism pathway
Organism: Candidatus Nitrospira kreftii (Prokaryotes > Bacteria > Nitrospirota > Nitrospira)
Derived from the reference map by orthology, which does not show that the pathway is active here.

Reaction sequence 1:
(1) 5-Phospho-alpha-D-ribose 1-diphosphate + L-Glutamine => 5-Phosphoribosylamine. 5-Phosphoribosylamine + Diphosphate + L-Glutamate <=> L-Glutamine + 5-Phospho-alpha-D-ribose 1-diphosphate + H2O (R01072, EC 2.4.2.14). Catalysed by amidophosphoribosyltransferase: Nkreftii_001009.
(2) 5-Phosphoribosylamine => 5'-Phosphoribosylglycinamide. ATP + 5-Phosphoribosylamine + Glycine <=> ADP + Orthophosphate + 5'-Phosphoribosylglycinamide (R04144, EC 6.3.4.13). Catalysed by phosphoribosylamine---glycine ligase: Nkreftii_001897.
(3) 5'-Phosphoribosylglycinamide => 5'-Phosphoribosyl-N-formylglycinamide. 10-Formyltetrahydrofolate + 5'-Phosphoribosylglycinamide <=> Tetrahydrofolate + 5'-Phosphoribosyl-N-formylglycinamide (R04325, EC 2.1.2.2). Catalysed by phosphoribosylglycinamide formyltransferase 1: Nkreftii_002492.
(4) 5'-Phosphoribosyl-N-formylglycinamide => 2-(Formamido)-N1-(5'-phosphoribosyl)acetamidine. ATP + 5'-Phosphoribosyl-N-formylglycinamide + L-Glutamine + H2O <=> ADP + Orthophosphate + 2-(Formamido)-N1-(5'-phosphoribosyl)acetamidine + L-Glutamate (R04463, EC 6.3.5.3). Catalysed by phosphoribosylformylglycinamidine synthase subunit PurS: Nkreftii_001005; phosphoribosylformylglycinamidine synthase subunit PurQ / glutaminase: Nkreftii_001006; phosphoribosylformylglycinamidine synthase subunit PurL: Nkreftii_001008.
(5) 2-(Formamido)-N1-(5'-phosphoribosyl)acetamidine => Aminoimidazole ribotide. ATP + 2-(Formamido)-N1-(5'-phosphoribosyl)acetamidine <=> ADP + Orthophosphate + Aminoimidazole ribotide (R04208, EC 6.3.3.1). Catalysed by phosphoribosylformylglycinamidine cyclo-ligase: Nkreftii_002493.
(6) Aminoimidazole ribotide => 5-Carboxyamino-1-(5-phospho-D-ribosyl)imidazole. ATP + Aminoimidazole ribotide + HCO3- <=> ADP + Orthophosphate + 5-Carboxyamino-1-(5-phospho-D-ribosyl)imidazole (R07404, EC 6.3.4.18). Catalysed by 5-(carboxyamino)imidazole ribonucleotide synthase: Nkreftii_000415.
(7) 5-Carboxyamino-1-(5-phospho-D-ribosyl)imidazole <=> 1-(5-Phospho-D-ribosyl)-5-amino-4-imidazolecarboxylate (R07405, EC 5.4.99.18). Catalysed by 5-(carboxyamino)imidazole ribonucleotide mutase: Nkreftii_000414.
(8) 1-(5-Phospho-D-ribosyl)-5-amino-4-imidazolecarboxylate <=> 1-(5'-Phosphoribosyl)-5-amino-4-(N-succinocarboxamide)-imidazole. ATP + 1-(5-Phospho-D-ribosyl)-5-amino-4-imidazolecarboxylate + L-Aspartate <=> ADP + Orthophosphate + 1-(5'-Phosphoribosyl)-5-amino-4-(N-succinocarboxamide)-imidazole (R04591, EC 6.3.2.6). Catalysed by phosphoribosylaminoimidazole-succinocarboxamide synthase: Nkreftii_001003.
(9) 1-(5'-Phosphoribosyl)-5-amino-4-(N-succinocarboxamide)-imidazole <=> 1-(5'-Phosphoribosyl)-5-amino-4-imidazolecarboxamide. 1-(5'-Phosphoribosyl)-5-amino-4-(N-succinocarboxamide)-imidazole <=> Fumarate + 1-(5'-Phosphoribosyl)-5-amino-4-imidazolecarboxamide (R04559, EC 4.3.2.2). Catalysed by adenylosuccinate lyase: Nkreftii_001001.
(10) 1-(5'-Phosphoribosyl)-5-amino-4-imidazolecarboxamide => 1-(5'-Phosphoribosyl)-5-formamido-4-imidazolecarboxamide. 10-Formyltetrahydrofolate + 1-(5'-Phosphoribosyl)-5-amino-4-imidazolecarboxamide <=> Tetrahydrofolate + 1-(5'-Phosphoribosyl)-5-formamido-4-imidazolecarboxamide (R04560, EC 2.1.2.3). Catalysed by phosphoribosylaminoimidazolecarboxamide formyltransferase / IMP cyclohydrolase: Nkreftii_001896.
(11) 1-(5'-Phosphoribosyl)-5-formamido-4-imidazolecarboxamide <=> IMP. IMP + H2O <=> 1-(5'-Phosphoribosyl)-5-formamido-4-imidazolecarboxamide (R01127, EC 3.5.4.10). Catalysed by phosphoribosylaminoimidazolecarboxamide formyltransferase / IMP cyclohydrolase: Nkreftii_001896.

Reaction sequence 2:
(1) IMP => Xanthosine 5'-phosphate. IMP + NAD+ + H2O <=> Xanthosine 5'-phosphate + NADH + H+ (R01130, EC 1.1.1.205). Catalysed by IMP dehydrogenase: Nkreftii_002799.
(2) Xanthosine 5'-phosphate => GMP. ATP + Xanthosine 5'-phosphate + Ammonia <=> AMP + Diphosphate + GMP (R01230, EC 6.3.5.2). Catalysed by GMP synthase (glutamine-hydrolysing): Nkreftii_002798. Alternatively: ATP + Xanthosine 5'-phosphate + L-Glutamine + H2O <=> AMP + Diphosphate + GMP + L-Glutamate (R01231, EC 6.3.5.2). Catalysed by GMP synthase (glutamine-hydrolysing): Nkreftii_002798.
(3) GMP <=> GDP. ATP + GMP <=> ADP + GDP (R00332, EC 2.7.4.8). Catalysed by guanylate kinase: Nkreftii_002120.
(4) GDP <=> GTP. ATP + GDP <=> ADP + GTP (R00330, EC 2.7.4.6). Catalysed by nucleoside-diphosphate kinase: Nkreftii_001738.

Reaction sequence 3:
(1) IMP => N6-(1,2-Dicarboxyethyl)-AMP. GTP + IMP + L-Aspartate <=> GDP + Orthophosphate + N6-(1,2-Dicarboxyethyl)-AMP (R01135, EC 6.3.4.4). Catalysed by adenylosuccinate synthase: Nkreftii_000025.
(2) N6-(1,2-Dicarboxyethyl)-AMP => AMP. N6-(1,2-Dicarboxyethyl)-AMP <=> Fumarate + AMP (R01083, EC 4.3.2.2). Catalysed by adenylosuccinate lyase: Nkreftii_001001.
(3) AMP <=> ADP. ATP + AMP <=> 2 ADP (R00127, EC 2.7.4.3). Catalysed by adenylate kinase: Nkreftii_000894.
(4) ADP <=> ATP. ATP + NDP <=> ADP + Nucleoside triphosphate (R00331, EC 2.7.4.6). Catalysed by nucleoside-diphosphate kinase: Nkreftii_001738.

Reaction sequence 4:
(1) ADP => dADP. dADP + Thioredoxin disulfide + H2O <=> Thioredoxin + ADP (R02017, EC 1.17.4.1). Catalysed by ribonucleoside-diphosphate reductase alpha chain: Nkreftii_000728.
(2) dADP <=> dATP. ATP + dADP <=> ADP + dATP (R01137, EC 2.7.4.6). Catalysed by nucleoside-diphosphate kinase: Nkreftii_001738.
(3) New starting compound: GDP => dGDP. dGDP + Thioredoxin disulfide + H2O <=> GDP + Thioredoxin (R02019, EC 1.17.4.1). Catalysed by ribonucleoside-diphosphate reductase alpha chain: Nkreftii_000728.
(4) dGDP <=> dGTP. ATP + dGDP <=> ADP + dGTP (R01857, EC 2.7.4.6). Catalysed by nucleoside-diphosphate kinase: Nkreftii_001738.
(5) New starting compound: CDP => dCDP. dCDP + Thioredoxin disulfide + H2O <=> Thioredoxin + CDP (R02024, EC 1.17.4.1). Catalysed by ribonucleoside-diphosphate reductase alpha chain: Nkreftii_000728.
(6) dCDP => dCTP. ATP + dCDP <=> ADP + dCTP (R02326, EC 2.7.4.6). Catalysed by nucleoside-diphosphate kinase: Nkreftii_001738.
(7) New starting compound: UDP => dUDP. dUDP + Thioredoxin disulfide + H2O <=> Thioredoxin + UDP (R02018, EC 1.17.4.1). Catalysed by ribonucleoside-diphosphate reductase alpha chain: Nkreftii_000728.
(8) dUDP => dUTP. ATP + dUDP <=> ADP + dUTP (R02331, EC 2.7.4.6). Catalysed by nucleoside-diphosphate kinase: Nkreftii_001738.

Reaction sequence 5 (genes listed for only part of it):
(1) AMP => IMP. Reaction R00181. No gene is listed for this step.
(2) IMP => Inosine. IMP + H2O <=> Inosine + Orthophosphate (R01126, EC 3.1.3.5, 3.1.3.-). Catalysed by 5'/3'-nucleotidase: Nkreftii_003867; GMP/IMP 5'-nucleotidase: Nkreftii_000478.
(3) From the substrate of step 1: AMP => Adenosine. AMP + H2O <=> Adenosine + Orthophosphate (R00183, EC 3.1.3.5). Catalysed by 5'/3'-nucleotidase: Nkreftii_003867.
(4) Adenosine => Inosine. Adenosine + H2O <=> Inosine + Ammonia (R01560, EC 3.5.4.4). Catalysed by purine-nucleoside/S-methyl-5'-thioadenosine phosphorylase / adenosine deaminase: Nkreftii_003385.
(5) Inosine <=> Hypoxanthine. Inosine + Orthophosphate <=> Hypoxanthine + alpha-D-Ribose 1-phosphate (R01863, EC 2.4.2.1). Catalysed by purine-nucleoside/S-methyl-5'-thioadenosine phosphorylase / adenosine deaminase: Nkreftii_003385.
(6) Hypoxanthine => Xanthine. Reaction R01768 or R01769. No gene is listed for this step.
(7) Xanthine => Urate. Reaction R02103 or R02107. No gene is listed for this step.

Reaction sequence 6 (genes listed for only part of it):
(1) GMP => Guanosine. GMP + H2O <=> Guanosine + Orthophosphate (R01227, EC 3.1.3.5, 3.1.3.-). Catalysed by 5'/3'-nucleotidase: Nkreftii_003867; GMP/IMP 5'-nucleotidase: Nkreftii_000478.
(2) Guanosine <=> Guanine. Guanosine + Orthophosphate <=> Guanine + alpha-D-Ribose 1-phosphate (R02147, EC 2.4.2.1). Catalysed by purine-nucleoside/S-methyl-5'-thioadenosine phosphorylase / adenosine deaminase: Nkreftii_003385.
(3) Guanine => Xanthine. Reaction R01676. No gene is listed for this step.
(4) Xanthine => Urate. Reaction R02103 or R02107. No gene is listed for this step.

Further reactions:
- D-Ribose 5-phosphate => 5-Phospho-alpha-D-ribose 1-diphosphate. ATP + D-Ribose 5-phosphate <=> AMP + 5-Phospho-alpha-D-ribose 1-diphosphate (R01049, EC 2.7.6.1). Catalysed by ribose-phosphate pyrophosphokinase: Nkreftii_003373.
- 1-(5'-Phosphoribosyl)-5-amino-4-imidazolecarboxamide <=> 5-Amino-4-imidazolecarboxyamide. 1-(5'-Phosphoribosyl)-5-amino-4-imidazolecarboxamide + Diphosphate <=> 5-Amino-4-imidazolecarboxyamide + 5-Phospho-alpha-D-ribose 1-diphosphate (R04378, EC 2.4.2.7). Catalysed by adenine phosphoribosyltransferase: Nkreftii_002470.
- Hypoxanthine => IMP. IMP + Diphosphate <=> Hypoxanthine + 5-Phospho-alpha-D-ribose 1-diphosphate (R01132, EC 2.4.2.8). Catalysed by hypoxanthine phosphoribosyltransferase: Nkreftii_001862.
- dAMP <=> dADP. ATP + dAMP <=> ADP + dADP (R01547, EC 2.7.4.3). Catalysed by adenylate kinase: Nkreftii_000894.
- dAMP <=> Deoxyadenosine. dAMP + H2O <=> Deoxyadenosine + Orthophosphate (R02088, EC 3.1.3.5). Catalysed by 5'/3'-nucleotidase: Nkreftii_003867.
- AMP <=> Adenine. AMP + Diphosphate <=> Adenine + 5-Phospho-alpha-D-ribose 1-diphosphate (R00190, EC 2.4.2.7). Catalysed by adenine phosphoribosyltransferase: Nkreftii_002470.
- Adenosine <=> Adenine. Adenosine + Orthophosphate <=> Adenine + alpha-D-Ribose 1-phosphate (R01561, EC 2.4.2.1). Catalysed by purine-nucleoside/S-methyl-5'-thioadenosine phosphorylase / adenosine deaminase: Nkreftii_003385.
- Xanthine => Xanthosine 5'-phosphate. Xanthosine 5'-phosphate + Diphosphate <=> Xanthine + 5-Phospho-alpha-D-ribose 1-diphosphate (R02142, EC 2.4.2.8). Catalysed by hypoxanthine phosphoribosyltransferase: Nkreftii_001862.
- Xanthosine 5'-phosphate => Xanthosine. Xanthosine 5'-phosphate + H2O <=> Xanthosine + Orthophosphate (R02719, EC 3.1.3.5). Catalysed by 5'/3'-nucleotidase: Nkreftii_003867.
- Urea => HCO3- + Ammonia. Urea + 2 H2O <=> HCO3- + 2 Ammonia (R13420, EC 3.5.1.5). Catalysed by urease subunit alpha: Nkreftii_001041; urease subunit beta: Nkreftii_001040; urease subunit gamma: Nkreftii_001039.
- P1,P4-Bis(5'-adenosyl)tetraphosphate => ADP. P1,P4-Bis(5'-adenosyl)tetraphosphate + H2O <=> 2 ADP (R00125, EC 3.6.1.41). Catalysed by bis(5'-nucleosyl)-tetraphosphatase (symmetrical): Nkreftii_000967.
- ATP => AMP. ATP + H2O <=> AMP + Diphosphate (R00087, EC 3.6.1.9). Catalysed by nucleoside triphosphate diphosphatase: Nkreftii_002498.
- Guanine => GMP. GMP + Diphosphate <=> Guanine + 5-Phospho-alpha-D-ribose 1-diphosphate (R01229, EC 2.4.2.8). Catalysed by hypoxanthine phosphoribosyltransferase: Nkreftii_001862.
- dGTP => dGMP. dGTP + H2O <=> dGMP + Diphosphate (R01855, EC 3.6.1.-). Catalysed by XTP/dITP diphosphohydrolase: Nkreftii_001673.
- dGMP <=> Deoxyguanosine. dGMP + H2O <=> Deoxyguanosine + Orthophosphate (R01968, EC 3.1.3.5). Catalysed by 5'/3'-nucleotidase: Nkreftii_003867.
- dGMP <=> dGDP. ATP + dGMP <=> ADP + dGDP (R02090, EC 2.7.4.8). Catalysed by guanylate kinase: Nkreftii_002120.
- N6-Succino-2-amino-2'-deoxyadenylate => dZMP. N6-Succino-2-amino-2'-deoxyadenylate <=> dZMP + Fumarate (R12851, EC 4.3.2.2). Catalysed by adenylosuccinate lyase: Nkreftii_001001.
- dZMP => dZDP. dZMP + ATP <=> dZDP + ADP (R12852, EC 2.7.4.8). Catalysed by guanylate kinase: Nkreftii_002120.
- dZDP => dZTP. dZDP + ATP <=> dZTP + ADP (R12853, EC 2.7.4.6). Catalysed by nucleoside-diphosphate kinase: Nkreftii_001738.
- GTP => GMP. GTP + H2O <=> GMP + Diphosphate (R00426, EC 3.6.1.9). Catalysed by nucleoside triphosphate diphosphatase: Nkreftii_002498.
- GTP => Guanosine 3'-diphosphate 5'-triphosphate. ATP + GTP <=> AMP + Guanosine 3'-diphosphate 5'-triphosphate (R00429, EC 2.7.6.5). Catalysed by GTP diphosphokinase / guanosine-3',5'-bis(diphosphate) 3'-diphosphatase: Nkreftii_001124.
- Guanosine 3'-diphosphate 5'-triphosphate <=> Guanosine 3',5'-bis(diphosphate). Guanosine 3'-diphosphate 5'-triphosphate + H2O <=> Guanosine 3',5'-bis(diphosphate) + Orthophosphate (R03409, EC 3.6.1.11, 3.6.1.40). Catalysed by exopolyphosphatase / guanosine-5'-triphosphate,3'-diphosphate pyrophosphatase: Nkreftii_001023, Nkreftii_002541.
- Guanosine 3',5'-bis(diphosphate) <=> GDP. Guanosine 3',5'-bis(diphosphate) + H2O <=> GDP + Diphosphate (R00336, EC 3.1.7.2). Catalysed by GTP diphosphokinase / guanosine-3',5'-bis(diphosphate) 3'-diphosphatase: Nkreftii_001124.
- IDP <=> ITP. ATP + IDP <=> ADP + ITP (R00722, EC 2.7.4.6). Catalysed by nucleoside-diphosphate kinase: Nkreftii_001738.
- ITP => IMP. ITP + H2O <=> IMP + Diphosphate (R00720, EC 3.6.1.66). Catalysed by XTP/dITP diphosphohydrolase: Nkreftii_001673; nucleoside triphosphate diphosphatase: Nkreftii_002498.
- ADP-ribose => D-Ribose 5-phosphate. ADP-ribose + H2O <=> AMP + D-Ribose 5-phosphate (R01054, EC 3.6.1.13, 3.6.1.-). Catalysed by ADP-ribose diphosphatase: Nkreftii_003973.
- alpha-D-Ribose 1-phosphate <=> D-Ribose 5-phosphate (R01057, EC 5.4.2.2, 5.4.2.7). Catalysed by phosphoglucomutase: Nkreftii_001538; phosphopentomutase: Nkreftii_002076; phosphomannomutase / phosphoglucomutase: Nkreftii_001253.
- XTP => Xanthosine 5'-phosphate. XTP + H2O <=> Xanthosine 5'-phosphate + Diphosphate (R02720, EC 3.6.1.66). Catalysed by XTP/dITP diphosphohydrolase: Nkreftii_001673.
- dIDP <=> dITP. ATP + dIDP <=> ADP + dITP (R03530, EC 2.7.4.6). Catalysed by nucleoside-diphosphate kinase: Nkreftii_001738.
- dITP => 2'-Deoxyinosine 5'-phosphate. dITP + H2O <=> 2'-Deoxyinosine 5'-phosphate + Diphosphate (R03531, EC 3.6.1.66). Catalysed by XTP/dITP diphosphohydrolase: Nkreftii_001673.
- 2',3'-Cyclic AMP => 3'-AMP. 2',3'-Cyclic AMP + H2O <=> 3'-AMP (R03537, EC 3.1.4.16). Catalysed by 2',3'-cyclic-nucleotide 2'-phosphodiesterase: Nkreftii_000455.
- 3'-AMP => Adenosine. 3'-AMP + H2O <=> Adenosine + Orthophosphate (R01562, EC 3.1.3.6). Catalysed by 5'/3'-nucleotidase: Nkreftii_003867.
- 2',3'-Cyclic GMP => Guanosine 3'-phosphate. 2',3'-Cyclic GMP + H2O <=> Guanosine 3'-phosphate (R05135, EC 3.1.4.16). Catalysed by 2',3'-cyclic-nucleotide 2'-phosphodiesterase: Nkreftii_000455.
- Guanosine 3'-phosphate => Guanosine. Guanosine 3'-phosphate + H2O <=> Guanosine + Orthophosphate (R02148, EC 3.1.3.6). Catalysed by 5'/3'-nucleotidase: Nkreftii_003867.
- Sulfate => Adenylyl sulfate. ATP + Sulfate <=> Diphosphate + Adenylyl sulfate (R00529, EC 2.7.7.4). Catalysed by bifunctional enzyme CysN/CysC: Nkreftii_003590; sulfate adenylyltransferase subunit 2: Nkreftii_000597, Nkreftii_003591.
- Adenylyl sulfate => 3'-Phosphoadenylyl sulfate. ATP + Adenylyl sulfate <=> ADP + 3'-Phosphoadenylyl sulfate (R00509, EC 2.7.1.25). Catalysed by adenylylsulfate kinase: Nkreftii_000325, Nkreftii_001215; bifunctional enzyme CysN/CysC: Nkreftii_003590.

The pathway described above: Purine metabolism - Candidatus Nitrospira kreftii
KEGG pathway nkf00230
Class: Metabolism > Nucleotide metabolism

Modules complete in this genome:
- De novo purine biosynthesis, PRPP + glutamine => IMP (M00048)
- Adenine ribonucleotide biosynthesis, IMP => ADP,ATP (M00049)
- Guanine ribonucleotide biosynthesis, IMP => GDP,GTP (M00050)
- PRPP biosynthesis, ribose-5P => PRPP (M00005)
